A KEGG organism pathway
Organism: Glossina fuscipes (tsetse fly) (Eukaryotes > Animals > Insects > Diptera)
Derived from the reference map by orthology, which does not show that the pathway is active here.

Genes:
Abca3 (119633949): phospholipid-transporting ATPase ABCA1 isoform X1 [K05643]
Eato (119642321): ATP-binding cassette sub-family
119636007: mitochondrial potassium channel ATP-binding subunit [K05655]
119642290: LOW QUALITY PROTEIN: mitochondrial potassium channel ATP-binding subunit-like [K05655]
119637109: ATP-binding cassette sub-family [K05657]
Mdr65 (119632043): multidrug resistance protein homolog 65 isoform X1 [K05658; EC 7.6.2.2]
119632192: multidrug resistance protein homolog 65 [K05658; EC 7.6.2.2]
Mdr50 (119635647): ATP-dependent translocase ABCB1 [K05658; EC 7.6.2.2]
Mdr49 (119636273): multidrug resistance protein homolog 49 [K05658; EC 7.6.2.2]
Hmt-1 (119639480): ATP-binding cassette sub-family [K05661]
ABCB7 (119631431): ATP-binding cassette sub-family [K05662]
MRP (119634239): multidrug resistance-associated protein 1 isoform X1 [K05665; EC 7.6.2.3]

Name of this pathway: ABC transporters - Glossina fuscipes (tsetse fly)
KEGG pathway gfs02010
Class: Environmental Information Processing > Membrane transport
